Aromatic Compound degradation in Hymenobacter psychrophilus CGMCC 1 8975
Subsystem of EMBL GEMs Hymenobacter psychrophilus CGMCC 1 8975, a genome-scale metabolic model of Hymenobacter psychrophilus CGMCC 1 8975. It holds 3 reactions and 1 gene.
The model file names no subsystems; reactions are grouped by the subsystem or pathway that their identifiers have in BiGG, VMH, KEGG or MetaCyc, so a group may be only a fragment of its pathway.

1. Benzaldehyde dehydrogenase, EC 1.2.1.29
   H2O + Nicotinamide adenine dinucleotide + Benzaldehyde → 2 H+ + Nicotinamide adenine dinucleotide - reduced + Benzoate  (cytosol)
   Genes: WP_092741566.1

2. P-cresol methylhydroxylase / 4-hydroxybenzyl alcohol dehydrogenase(membrane bound, enzyme)
   Menaquinone 8 [cytosol] + 4-Hydroxy-benzyl alcohol [periplasm] → Menaquinol 8 [cytosol] + 4-Hydroxybenzaldehyde [periplasm]

3. VNDH 2, EC 1.2.1.64
   H2O + Nicotinamide adenine dinucleotide + 4-Hydroxybenzaldehyde → 4-Hydroxybenzoate + 2 H+ + Nicotinamide adenine dinucleotide - reduced  (cytosol)
   Genes: WP_092741566.1